Valine, leucine and isoleucine biosynthesis - Microbacterium wangruii
KEGG pathway mwn00290
Organism: Microbacterium wangruii (Prokaryotes > Bacteria > Actinomycetota > Microbacterium)
Projected from a reference pathway through KEGG orthologs, so not all of it need apply to this organism.
Only part of this genome's gene assignments is listed here.
Class: Metabolism > Amino acid metabolism

Valine/isoleucine biosynthesis, pyruvate => valine / 2-oxobutanoate => isoleucine (module M00019, complete in this genome):
1. Pyruvate => (S)-2-Acetolactate. (S)-2-Acetolactate + CO2 <=> 2 Pyruvate (R00226, EC 2.2.1.6). Catalysed by acetolactate synthase I/II/III large subunit: QNO26_09075, QNO26_11975; acetolactate synthase I/III small subunit: ilvN (QNO26_09070).
2. (S)-2-Acetolactate <=> 3-Hydroxy-3-methyl-2-oxobutanoic acid (R05071, EC 1.1.1.86). Catalysed by ketol-acid reductoisomerase: ilvC (QNO26_09065).
3. 3-Hydroxy-3-methyl-2-oxobutanoic acid <=> (R)-2,3-Dihydroxy-3-methylbutanoate. (R)-2,3-Dihydroxy-3-methylbutanoate + NADP+ <=> 3-Hydroxy-3-methyl-2-oxobutanoic acid + NADPH + H+ (R04440, EC 1.1.1.86). Catalysed by ketol-acid reductoisomerase: ilvC.
* Alternative to steps 2-3: (S)-2-Acetolactate => (R)-2,3-Dihydroxy-3-methylbutanoate. (R)-2,3-Dihydroxy-3-methylbutanoate + NADP+ <=> (S)-2-Acetolactate + NADPH + H+ (R04439, EC 1.1.1.86). Catalysed by ketol-acid reductoisomerase: ilvC.
4. (R)-2,3-Dihydroxy-3-methylbutanoate => 3-Methyl-2-oxobutanoic acid. (R)-2,3-Dihydroxy-3-methylbutanoate <=> 3-Methyl-2-oxobutanoic acid + H2O (R04441, EC 4.2.1.9). Catalysed by dihydroxy-acid dehydratase: ilvD (QNO26_09080).
5. 3-Methyl-2-oxobutanoic acid => L-Valine. Reaction R01214.
6. New starting compound: 2-Oxobutanoate => (S)-2-Aceto-2-hydroxybutanoate. Pyruvate + 2-Oxobutanoate <=> (S)-2-Aceto-2-hydroxybutanoate + CO2 (R08648, EC 2.2.1.6). Catalysed by acetolactate synthase I/II/III large subunit: QNO26_09075, QNO26_11975; acetolactate synthase I/III small subunit: ilvN.
7. (S)-2-Aceto-2-hydroxybutanoate <=> (R)-3-Hydroxy-3-methyl-2-oxopentanoate (R05069, EC 1.1.1.86). Catalysed by ketol-acid reductoisomerase: ilvC.
8. (R)-3-Hydroxy-3-methyl-2-oxopentanoate <=> (R)-2,3-Dihydroxy-3-methylpentanoate. (R)-2,3-Dihydroxy-3-methylpentanoate + NADP+ <=> (R)-3-Hydroxy-3-methyl-2-oxopentanoate + NADPH + H+ (R05068, EC 1.1.1.86). Catalysed by ketol-acid reductoisomerase: ilvC.
9. (R)-2,3-Dihydroxy-3-methylpentanoate => (S)-3-Methyl-2-oxopentanoic acid. (R)-2,3-Dihydroxy-3-methylpentanoate <=> (S)-3-Methyl-2-oxopentanoic acid + H2O (R05070, EC 4.2.1.9). Catalysed by dihydroxy-acid dehydratase: ilvD.
10. (S)-3-Methyl-2-oxopentanoic acid => L-Isoleucine. Reaction R02199.

Leucine biosynthesis, 2-oxoisovalerate => 2-oxoisocaproate (module M00432, complete in this genome):
1. 3-Methyl-2-oxobutanoic acid + Acetyl-CoA => alpha-Isopropylmalate. alpha-Isopropylmalate + CoA <=> Acetyl-CoA + 3-Methyl-2-oxobutanoic acid + H2O (R01213, EC 2.3.3.13). Catalysed by 2-isopropylmalate synthase: leuA (QNO26_07835).
2. alpha-Isopropylmalate <=> (2R,3S)-3-Isopropylmalate. alpha-Isopropylmalate <=> 2-Isopropylmaleate + H2O (R03968, EC 4.2.1.33). Catalysed by 3-isopropylmalate/(R)-2-methylmalate dehydratase large subunit: leuC (QNO26_08840); 3-isopropylmalate/(R)-2-methylmalate dehydratase small subunit: leuD (QNO26_08835). Then: (2R,3S)-3-Isopropylmalate <=> 2-Isopropylmaleate + H2O (R04001, EC 4.2.1.33). Catalysed by 3-isopropylmalate/(R)-2-methylmalate dehydratase large subunit: leuC; 3-isopropylmalate/(R)-2-methylmalate dehydratase small subunit: leuD.
3. (2R,3S)-3-Isopropylmalate => 4-Methyl-2-oxopentanoate. Reaction R04426 then R01652.

Further reactions:
* L-Threonine => 2-Oxobutanoate. L-Threonine <=> 2-Oxobutanoate + Ammonia (R00996, EC 4.3.1.19). Catalysed by threonine dehydratase: ilvA (QNO26_05840).
* (R)-2-Methylmalate => 2-Methylmaleate. (R)-2-Methylmalate <=> 2-Methylmaleate + H2O (R03896, EC 4.2.1.35). Catalysed by 3-isopropylmalate/(R)-2-methylmalate dehydratase large subunit: leuC; 3-isopropylmalate/(R)-2-methylmalate dehydratase small subunit: leuD.
* 2-Methylmaleate => D-erythro-3-Methylmalate. 2-Methylmaleate + H2O <=> D-erythro-3-Methylmalate (R03898, EC 4.2.1.35). Catalysed by 3-isopropylmalate/(R)-2-methylmalate dehydratase large subunit: leuC; 3-isopropylmalate/(R)-2-methylmalate dehydratase small subunit: leuD.
* 3-Methyl-2-oxobutanoic acid => L-Valine. L-Valine + H2O + NAD+ <=> 3-Methyl-2-oxobutanoic acid + Ammonia + NADH + H+ (R01434, EC 1.4.1.9). Catalysed by leucine dehydrogenase: QNO26_05135.
* (S)-3-Methyl-2-oxopentanoic acid => L-Isoleucine. L-Isoleucine + NAD+ + H2O <=> (S)-3-Methyl-2-oxopentanoic acid + Ammonia + NADH + H+ (R02196, EC 1.4.1.9). Catalysed by leucine dehydrogenase: QNO26_05135.
* L-Leucine <=> 4-Methyl-2-oxopentanoate. L-Leucine + H2O + NAD+ <=> 4-Methyl-2-oxopentanoate + Ammonia + NADH + H+ (R01088, EC 1.4.1.9). Catalysed by leucine dehydrogenase: QNO26_05135.

Modules complete in this genome:
* Valine/isoleucine biosynthesis, pyruvate => valine / 2-oxobutanoate => isoleucine (M00019)
* Isoleucine biosynthesis, threonine => 2-oxobutanoate => isoleucine (M00570)
* Leucine biosynthesis, 2-oxoisovalerate => 2-oxoisocaproate (M00432)
